Organism: Macrococcus hajekii. Proteins placed by automatic annotation (unreviewed entries).

Sub-pathway: AMP from ADP
Step 1 of 1: adenylate kinase (EC 2.7.4.3). Genes: adk (ERX37_06340, A0A4V3BE73)
  AMP + ATP = 2 ADP [RHEA:12973]

Sub-pathway: AMP from adenine
Step 1 of 1: adenine phosphoribosyltransferase (EC 2.4.2.7). Genes: apt (ERX37_01665, A0A4R6BMD7)
  AMP + diphosphate = 5-phospho-alpha-D-ribose 1-diphosphate + adenine [RHEA:16609]

Pathway: AMP biosynthesis via salvage pathway (purine metabolism) in Macrococcus hajekii.
